Carbohydrate-active enzymes of one genome, by CAZy family (locus or protein name [GenBank protein]).
Glycoside Hydrolases (GH) in 46 proteins; GlycosylTransferases (GT) in 43 proteins; Carbohydrate Esterases (CE) in 3 proteins; Carbohydrate-Binding Modules (CBM) in 12 proteins

GH1
  AV39_20710 [AHS83164.1]
  AV39_16560 [AHS82466.1]
GH3
  AV39_10680 [AHS81470.1]
  AV39_12255 [AHS81742.1]
GH4
  AV39_10015 [AHS81357.1]
  AV39_23585 [AHS83623.1]
GH8
  AV39_19775 [AHS83006.1]
GH13
  AV39_20070 (MalS) [AHS83056.1]
  AV39_08700 [AHS81122.1]
  AV39_06095 [AHS80684.1]
  AV39_24320 [AHS83752.1]
GH18+CBM5
  AV39_00095 [AHS79687.1]
GH19
  AV39_06745 (fragment) [AHS80795.1]
GH19+CBM73
  AV39_01365 [AHS79905.1]
GH23
  AV39_25110 [AHS83872.1]
  AV39_07195 (EmtA) [AHS80868.1]
  AV39_15560 [AHS82289.1]
  AV39_14535 [AHS82113.1]
  AV39_16940 (MltC) [AHS82528.1]
GH23+CBM50+CBM50
  AV39_01505 (MltD) [AHS79927.1]
GH24
  AV39_19700 (fragment) [AHS82994.1]
  AV39_06655 [AHS80782.1]
GH31
  AV39_20540 [AHS83142.1]
  AV39_00230 [AHS79710.1]
  AV39_22060 [AHS83376.1]
GH33
  AV39_10430 [AHS81430.1]
GH37
  AV39_07210 (TreA) [AHS80871.1]
  AV39_19690 (TreF) [AHS82992.1]
GH43
  AV39_00875 [AHS79818.1]
GH73
  AV39_20060 [AHS83055.1]
  AV39_10835 (FlgJ) [AHS81498.1]
GH77
  AV39_19210 (MalQ) [AHS82906.1]
GH102
  AV39_16200 (MltA) [AHS82404.1]
GH103
  AV39_15305 [AHS82241.1]
GH105
  AV39_06380 [AHS80731.1]
GH108
  AV39_00085 [AHS79685.1]
  AV39_08150 [AHS81024.1]
GH127
  AV39_20150 [AHS83071.1]
GH186
  AV39_11015 (MdoG) [AHS81530.1]
  AV39_08340 (MdoD) [AHS81058.1]
GHnc
  AV39_20830 [AHS83182.1]
GT1
  AV39_14965 [AHS82187.1]
GT2
  AV39_20320 [AHS83101.1]
  AV39_11820 [AHS81661.1]
  AV39_11960 [AHS81688.1]
  AV39_03015 [AHS80187.1]
  AV39_19785 (BcsA) [AHS83008.1]
  AV39_11830 [AHS81663.1]
  AV39_11010 [AHS81529.1]
  AV39_12925 [AHS81853.1]
  AV39_13490 (short fragment) [AHS81948.1]
  AV39_11980 [AHS81692.1]
GT4
  AV39_11825 [AHS81662.1]
  AV39_11905 [AHS81677.1]
  AV39_20395 [AHS83116.1]
  AV39_20355 [AHS83108.1]
  AV39_11935 [AHS81683.1]
  AV39_20380 [AHS83113.1]
GT5
  AV39_19315 (GlgA) [AHS82927.1]
GT8
  AV39_20370 [AHS83111.1]
  AV39_20375 [AHS83112.1]
GT9
  AV39_20340 [AHS83105.1]
  AV39_20400 [AHS83117.1]
  AV39_20345 [AHS83106.1]
GT19
  AV39_01345 (LpxB) [AHS79901.1]
GT20
  AV39_06285 [AHS80715.1]
GT26
  AV39_21530 [AHS83299.1]
GT28
  AV39_00755 (MurG) [AHS79797.1]
GT30
  AV39_20405 [AHS83118.1]
GT35
  AV39_19215 [AHS82907.1]
  AV39_19310 [AHS82926.1]
GT51
  AV39_18130 (MtgA) [AHS82730.1]
  AV39_19095 (MrcA) [AHS82886.1]
  AV39_01130 (MrcB) [AHS79860.1]
  AV39_14320 [AHS82078.1]
GT56
  AV39_21520 [AHS83297.1]
GT73
  AV39_20360 [AHS83109.1]
GT83
  AV39_12940 (ArnT) [AHS81856.1]
GT119
  AV39_00750 [AHS79796.1]
  AV39_03435 [AHS80259.1]
GT120
  AV39_21525 [AHS83298.1]
GT121
  AV39_20350 [AHS83107.1]
GTnc
  AV39_11970 [AHS81690.1]
  AV39_22860 [AHS83505.1]
CE8
  AV39_04220 [AHS80378.1]
CE9
  AV39_03690 (NagA) [AHS80295.1]
CE11
  AV39_00785 (LpxC) [AHS79803.1]
CBM34+GH13
  AV39_02180 [AHS80040.1]
CBM48+GH13
  AV39_08705 [AHS81123.1]
  AV39_08695 [AHS81121.1]
  AV39_19325 [AHS82929.1]
  AV39_19330 [AHS82930.1]
CBM50
  AV39_06490 [AHS80752.1]
  AV39_16485 [AHS82452.1]
  AV39_15805 (NlpD) [AHS82335.1]
  AV39_15085 [AHS82208.1]

Together, these records describe Salmonella enterica subsp. enterica serovar Enteritidis str. EC20121672.